Pathway: Mismatch repair - Bordetella petrii
KEGG pathway bpt03430
Organism: Bordetella petrii (Prokaryotes > Bacteria > Betaproteobacteria > Bordetella)
Genes are placed on KEGG's reference pathway by orthology. The organism may not use every step.
Class: Genetic Information Processing > Replication and repair

DNA mismatch repair (MMR) is a highly conserved biological pathway that plays a key role in maintaining genomic stability. MMR corrects DNA mismatches generated during DNA replication, thereby preventing mutations from becoming permanent in dividing cells. MMR also suppresses homologous recombination and was recently shown to play a role in DNA damage signaling. Defects in MMR are associated with genome-wide instability, predisposition to certain types of cancer including HNPCC, resistance to certain chemotherapeutic agents, and abnormalities in meiosis and sterility in mammalian systems. The Escherichia coli MMR pathway has been extensively studied and is well characterized. In E. coli, the mismatch-activated MutS-MutL-ATP complex licenses MutH to incise the nearest unmethylated GATC sequence. UvrD and an exonuclease generate a gap. This gap is filled by pol III and DNA ligase. The GATC sites are then methylated by Dam. Several human MMR proteins have been identified based on their homology to E. coli MMR proteins. These include human homologs of MutS and MutL. Although E. coli MutS and MutL proteins are homodimers, human MutS and MutL homologs are heterodimers. The role of hemimethylated dGATC sites as a signal for strand discrimination is not conserved from E. coli to human. Human MMR is presumed to be nick-directed in vivo, and is thought to discriminate daughter and template strands using a strand-specific nick.

Genes
  mutS (Bpet3470): mismatch repair protein [K03555]
  mutL (Bpet0827): DNA mismatch repair protein [K03572]
  Bpet2808: DNA helicase II [K03657; EC 5.6.2.4]
  Bpet3400: ATP-dependent DNA helicase [K03657; EC 5.6.2.4]
  Bpet4282: hypothetical protein predicted by Glimmer/Critica [K03657; EC 5.6.2.4]
  Bpet2668: exodeoxyribonuclease large subunit [K03601; EC 3.1.11.6]
  Bpet3062: exodeoxyribonuclease VII small subunit [K03602; EC 3.1.11.6]
  recJ (Bpet2765): single-stranded-DNA-specific exonuclease [K07462; EC 3.1.-.-]
  ssb1 (Bpet1036): ssb1 [K03111]
  ssb2 (Bpet1297): ssb2 [K03111]
  ssb3 (Bpet1447): ssb3 [K03111]
  ssb4 (Bpet3771): single-strand binding protein [K03111]
  ssb5 (Bpet4213): ssb5 [K03111]
  ssb6 (Bpet4306): ssb6 [K03111]
  ssb7 (Bpet4905): single-strand binding protein [K03111]
  dnaE2 (Bpet3118): DNA polymerase III, alpha subunit [K02337; EC 2.7.7.7]
  dnaN (Bpet0002): DNA polymerase III, beta chain [K02338; EC 2.7.7.7]
  dnaX (Bpet3553): DNA polymerase III subunit Tau [K02343; EC 2.7.7.7]
  holA (Bpet3326): putative DNA polymerase III, delta subunit [K02340; EC 2.7.7.7]
  holB (Bpet2503): DNA polymerase III, delta' subunit [K02341; EC 2.7.7.7]
  dnaQ (Bpet0634): DNA polymerase III, epsilon chain [K02342; EC 2.7.7.7]
  polC (Bpet3353): putative exonuclease [K02342; EC 2.7.7.7]
  holC (Bpet1770): DNA polymerase III, chi subunit [K02339; EC 2.7.7.7]
  ligA (Bpet1706): DNA ligase [K01972; EC 6.5.1.2]
